Clusters of the STRING functional association network
Organism: Oryza meridionalis
Each line gives the genes, then the name.

A0A0E0BXB2, A0A0E0CVG7, A0A0E0D244, A0A0E0DVC5, A0A0E0E0Q1, A0A0E0E1M7, A0A0E0EH51, A0A0E0EXZ7, A0A0E0FB84, A0A0E0FC46 -> Mixed, incl. RPM1-interacting protein 4/NOI4, and Protein EXORDIUM-like
A0A0E0BXB2, A0A0E0CVG7, A0A0E0DVC5, A0A0E0E0Q1, A0A0E0EH51 -> Mixed, incl. RPM1-interacting protein 4/NOI4, and Protein EXORDIUM-like
A0A0E0CA53, A0A0E0CCD4, A0A0E0CU41, A0A0E0E6Y9, A0A0E0EPW2, A0A0E0EVV0 -> Mixed, incl. CASP-like protein 5, and Protein EXORDIUM-like
A0A0E0C5B0, A0A0E0D425, A0A0E0DSA3, A0A0E0EYX0, A0A0E0F0P0 -> Mixed, incl. Oleosin, and Mismatch repair (MMR) directed by MSH2:MSH3 (MutSbeta)
A0A0E0CFW9, A0A0E0CQJ7, A0A0E0CQK4, A0A0E0D8Q0, A0A0E0DAC8, A0A0E0DBK8, A0A0E0DRM4, A0A0E0E1F9, A0A0E0E709, A0A0E0F0Z4, A0A0E0F7E2, A0A0E0F7E3 -> Mixed, incl. AT-hook motif nuclear-localized protein 15-29, and Glycosyltransferase-like KOBITO 1
A0A0E0CQJ7, A0A0E0DBK8, A0A0E0DRM4, A0A0E0E1F9, A0A0E0F7E2 -> Mixed, incl. Glycosyl transferase family 2, and BTB/POZ domain-containing protein
A0A0E0BYH1, A0A0E0C7Q2, A0A0E0C9R9, A0A0E0CD34, A0A0E0CDP6, A0A0E0CEP9, A0A0E0CHG4, A0A0E0CNL7, A0A0E0CNP2, A0A0E0CPR1, A0A0E0CQ93, A0A0E0CR58, A0A0E0CRH7, A0A0E0CUZ2, A0A0E0D1A4, A0A0E0D1B0, A0A0E0D3U4, A0A0E0D438, A0A0E0DA03, A0A0E0DAP9, A0A0E0DG71, A0A0E0DGH5, A0A0E0DHE1, A0A0E0DQZ7, A0A0E0DRG7, A0A0E0DSS8, A0A0E0DTF7, A0A0E0DUP2, A0A0E0DVG2, A0A0E0DZF5, A0A0E0DZW9, A0A0E0E2C6, A0A0E0E5I9, A0A0E0E9V5, A0A0E0E9X5, A0A0E0EDU3, A0A0E0EGT3, A0A0E0EIW9, A0A0E0ES46, A0A0E0ES68, A0A0E0ES73, A0A0E0EY38, A0A0E0EYT1, A0A0E0EYX6, A0A0E0EYZ7, A0A0E0F029, A0A0E0F354, A0A0E0F741, A0A0E0F7W5, A0A0E0FA43, A0A0E0FA78, A0A0E0FCK5, A0A0E0FEE6 -> Mixed, incl. Putative S-adenosyl-L-methionine-dependent methyltransferase, and ALOG family
A0A0E0BYH1, A0A0E0CD34, A0A0E0CDP6, A0A0E0CEP9, A0A0E0CHG4, A0A0E0CNP2, A0A0E0CPR1, A0A0E0CQ93, A0A0E0CR58, A0A0E0CRH7, A0A0E0CUZ2, A0A0E0D1A4, A0A0E0D1B0, A0A0E0D3U4, A0A0E0D438, A0A0E0DA03, A0A0E0DAP9, A0A0E0DG71, A0A0E0DGH5, A0A0E0DQZ7, A0A0E0DRG7, A0A0E0DSS8, A0A0E0DTF7, A0A0E0DVG2, A0A0E0DZF5, A0A0E0DZW9, A0A0E0E2C6, A0A0E0E5I9, A0A0E0E9V5, A0A0E0E9X5, A0A0E0EIW9, A0A0E0ES46, A0A0E0ES68, A0A0E0EY38, A0A0E0EYT1, A0A0E0EYX6, A0A0E0EYZ7, A0A0E0F029, A0A0E0F354, A0A0E0F741, A0A0E0F7W5, A0A0E0FA43, A0A0E0FA78, A0A0E0FCK5, A0A0E0FEE6 -> Mixed, incl. Putative S-adenosyl-L-methionine-dependent methyltransferase, and ALOG family
A0A0E0BYH1, A0A0E0CD34, A0A0E0CDP6, A0A0E0CEP9, A0A0E0CHG4, A0A0E0CNP2, A0A0E0CPR1, A0A0E0CQ93, A0A0E0CR58, A0A0E0CRH7, A0A0E0CUZ2, A0A0E0D1A4, A0A0E0D1B0, A0A0E0D3U4, A0A0E0D438, A0A0E0DAP9, A0A0E0DG71, A0A0E0DGH5, A0A0E0DQZ7, A0A0E0DRG7, A0A0E0DTF7, A0A0E0DZF5, A0A0E0DZW9, A0A0E0E2C6, A0A0E0E5I9, A0A0E0E9V5, A0A0E0E9X5, A0A0E0EIW9, A0A0E0ES46, A0A0E0ES68, A0A0E0EY38, A0A0E0EYT1, A0A0E0EYX6, A0A0E0F029, A0A0E0F354, A0A0E0F741, A0A0E0F7W5, A0A0E0FA43, A0A0E0FA78, A0A0E0FEE6 -> Mixed, incl. Putative S-adenosyl-L-methionine-dependent methyltransferase, and ALOG family
A0A0E0BYH1, A0A0E0CDP6, A0A0E0CEP9, A0A0E0CHG4, A0A0E0CNP2, A0A0E0CQ93, A0A0E0CR58, A0A0E0CRH7, A0A0E0CUZ2, A0A0E0D1A4, A0A0E0D1B0, A0A0E0D3U4, A0A0E0D438, A0A0E0DG71, A0A0E0DGH5, A0A0E0DQZ7, A0A0E0DRG7, A0A0E0DTF7, A0A0E0E2C6, A0A0E0E5I9, A0A0E0E9V5, A0A0E0E9X5, A0A0E0EIW9, A0A0E0ES46, A0A0E0EY38, A0A0E0EYT1, A0A0E0EYX6, A0A0E0F029, A0A0E0F354, A0A0E0F741, A0A0E0F7W5, A0A0E0FA43, A0A0E0FA78, A0A0E0FEE6 -> Mixed, incl. Putative S-adenosyl-L-methionine-dependent methyltransferase, and Auxin response factor domain
A0A0E0BYH1, A0A0E0CDP6, A0A0E0CEP9, A0A0E0CHG4, A0A0E0CRH7, A0A0E0CUZ2, A0A0E0D1A4, A0A0E0D3U4, A0A0E0DGH5, A0A0E0DRG7, A0A0E0E2C6, A0A0E0E9V5, A0A0E0ES46, A0A0E0EY38, A0A0E0EYX6, A0A0E0F354, A0A0E0F741, A0A0E0FA43, A0A0E0FEE6 -> Mixed, incl. Putative S-adenosyl-L-methionine-dependent methyltransferase, and BTB/POZ domain-containing protein POB1-like
A0A0E0BYH1, A0A0E0CDP6, A0A0E0CHG4, A0A0E0D3U4, A0A0E0DGH5, A0A0E0DRG7, A0A0E0E2C6, A0A0E0ES46, A0A0E0EY38, A0A0E0F354, A0A0E0F741, A0A0E0FA43, A0A0E0FEE6 -> Mixed, incl. Putative S-adenosyl-L-methionine-dependent methyltransferase, and BTB/POZ domain-containing protein POB1-like
A0A0E0BYH1, A0A0E0DRG7, A0A0E0E2C6, A0A0E0ES46, A0A0E0EY38, A0A0E0F741, A0A0E0FA43, A0A0E0FEE6 -> Mixed, incl. BTB/POZ domain-containing protein POB1-like, and Putative S-adenosyl-L-methionine-dependent methyltransferase
A0A0E0CPI6, A0A0E0CQ44, A0A0E0DEK1, A0A0E0DH08, A0A0E0DW46 -> MAP kinase kinase kinase activity, and Regulation of stomatal complex development
A0A0E0CDP6, A0A0E0CHG4, A0A0E0D3U4, A0A0E0DGH5, A0A0E0F354 -> Mixed, incl. Putative S-adenosyl-L-methionine-dependent methyltransferase, and Regulation of pyruvate dehydrogenase (PDH) complex
A0A0E0CNP2, A0A0E0CQ93, A0A0E0CR58, A0A0E0D1B0, A0A0E0D438, A0A0E0DQZ7, A0A0E0E9X5, A0A0E0EIW9, A0A0E0EYT1, A0A0E0F029, A0A0E0F7W5 -> Mixed, incl. Transport of virus in host, cell to cell, and Glycoprotein
A0A0E0CQ93, A0A0E0EIW9, A0A0E0EYT1, A0A0E0F029, A0A0E0F7W5 -> Mixed, incl. Transport of virus in host, cell to cell, and Putative S-adenosyl-L-methionine-dependent methyltransferase
A0A0E0CD34, A0A0E0CPR1, A0A0E0DAP9, A0A0E0DZF5, A0A0E0DZW9, A0A0E0ES68 -> Mixed, incl. SHI protein family, and Putative S-adenosyl-L-methionine-dependent methyltransferase
A0A0E0DA03, A0A0E0DSS8, A0A0E0DVG2, A0A0E0EYZ7, A0A0E0FCK5 -> Mixed, incl. Transport of virus in host, cell to cell, and ALOG family
A0A0E0C7Q2, A0A0E0CNL7, A0A0E0DHE1, A0A0E0EDU3, A0A0E0EGT3 -> Mixed, incl. Putative S-adenosyl-L-methionine-dependent methyltransferase, and MAC/Perforin domain
A0A0E0C827, A0A0E0C9R0, A0A0E0CCD2, A0A0E0CNV5, A0A0E0CPV9, A0A0E0CPX7, A0A0E0CSW9, A0A0E0D5E9, A0A0E0DGD9, A0A0E0DHQ6, A0A0E0DHQ9, A0A0E0DHR2, A0A0E0DJP5, A0A0E0DQ94, A0A0E0DQ95, A0A0E0DSS9, A0A0E0DTT9, A0A0E0E577, A0A0E0E6A5, A0A0E0ED96, A0A0E0ELQ9, A0A0E0ENP4, A0A0E0ES36, A0A0E0F3T6, A0A0E0F446, A0A0E0FEB8 -> Mixed, incl. Transcription factor, TCP, and FCS-Like Zinc finger 1/2/3
A0A0E0C827, A0A0E0C9R0, A0A0E0CCD2, A0A0E0CNV5, A0A0E0CPX7, A0A0E0CSW9, A0A0E0D5E9, A0A0E0DGD9, A0A0E0DHQ6, A0A0E0DHQ9, A0A0E0DHR2, A0A0E0DJP5, A0A0E0DSS9, A0A0E0DTT9, A0A0E0E577, A0A0E0E6A5, A0A0E0ENP4, A0A0E0ES36, A0A0E0F3T6, A0A0E0FEB8 -> Transcription factor, TCP, and FCS-Like Zinc finger 1/2/3
A0A0E0C827, A0A0E0C9R0, A0A0E0CNV5, A0A0E0DGD9, A0A0E0DHQ6, A0A0E0DHQ9, A0A0E0DHR2, A0A0E0DTT9, A0A0E0E577, A0A0E0E6A5, A0A0E0ENP4, A0A0E0F3T6, A0A0E0FEB8 -> FCS-Like Zinc finger 1/2/3, and Transcription factor, TCP
A0A0E0C827, A0A0E0C9R0, A0A0E0CNV5, A0A0E0DGD9, A0A0E0DHR2 -> Transcription factor, TCP, and FCS-Like Zinc finger 1/2/3
A0A0E0BW26, A0A0E0C5A5, A0A0E0C6M1, A0A0E0C944, A0A0E0CKS9, A0A0E0CN85, A0A0E0CNM8, A0A0E0CSU3, A0A0E0DNP3, A0A0E0EVX4, A0A0E0F7M6, A0A0E0F7Q6, A0A0E0F8U4 -> Mixed, incl. Response to cycloheximide, and Mitogen-activated protein (MAP) kinase, conserved site
A0A0E0C5A5, A0A0E0CKS9, A0A0E0CN85, A0A0E0CSU3, A0A0E0F7M6, A0A0E0F8U4 -> Mixed, incl. Response to cycloheximide, and Mitogen-activated protein (MAP) kinase, conserved site
A0A0E0BXK1, A0A0E0BZI1, A0A0E0BZN6, A0A0E0C5U9, A0A0E0C5Z8, A0A0E0C7V0, A0A0E0C9W7, A0A0E0CBL8, A0A0E0CBS3, A0A0E0CD68, A0A0E0CIA8, A0A0E0CIT8, A0A0E0CM01, A0A0E0CNL6, A0A0E0CT91, A0A0E0CYA3, A0A0E0D155, A0A0E0D772, A0A0E0D879, A0A0E0DBQ0, A0A0E0DEN2, A0A0E0DJP8, A0A0E0DM43, A0A0E0DMR7, A0A0E0DMZ2, A0A0E0DTV7, A0A0E0DUQ3, A0A0E0DZ31, A0A0E0E3J1, A0A0E0E7U7, A0A0E0E863, A0A0E0EAF4, A0A0E0EDF1, A0A0E0EGB2, A0A0E0EHH1, A0A0E0EK45, A0A0E0EMH4, A0A0E0EPK6, A0A0E0EU24, A0A0E0F346, A0A0E0F475, A0A0E0F643 -> Mixed, incl. AUX/IAA domain, and Auxin binding
A0A0E0BZI1, A0A0E0BZN6, A0A0E0C5U9, A0A0E0C5Z8, A0A0E0C7V0, A0A0E0C9W7, A0A0E0CIA8, A0A0E0CM01, A0A0E0CT91, A0A0E0D772, A0A0E0D879, A0A0E0DEN2, A0A0E0DJP8, A0A0E0DM43, A0A0E0DMR7, A0A0E0DMZ2, A0A0E0DTV7, A0A0E0DUQ3, A0A0E0DZ31, A0A0E0E3J1, A0A0E0EHH1, A0A0E0EPK6, A0A0E0F475 -> AUX/IAA domain, and Auxin response factor domain
A0A0E0BZI1, A0A0E0BZN6, A0A0E0CM01, A0A0E0D772, A0A0E0D879, A0A0E0DEN2, A0A0E0DJP8, A0A0E0DM43, A0A0E0DMR7, A0A0E0E3J1, A0A0E0EHH1, A0A0E0EPK6, A0A0E0F475 -> AUX/IAA domain, and Auxin binding
A0A0E0BZI1, A0A0E0CM01, A0A0E0D879, A0A0E0DEN2, A0A0E0DJP8, A0A0E0F475 -> AUX/IAA domain
A0A0E0D772, A0A0E0DM43, A0A0E0DMR7, A0A0E0EHH1, A0A0E0EPK6 -> Mixed, incl. Auxin binding, and Gag-polypeptide of LTR copia-type
A0A0E0C5U9, A0A0E0C5Z8, A0A0E0C7V0, A0A0E0C9W7, A0A0E0DMZ2, A0A0E0DTV7, A0A0E0DZ31 -> AUX/IAA protein, and Auxin response factor domain
A0A0E0BXK1, A0A0E0CBL8, A0A0E0CBS3, A0A0E0CD68, A0A0E0CNL6, A0A0E0CYA3, A0A0E0DBQ0, A0A0E0E7U7, A0A0E0EAF4, A0A0E0EGB2, A0A0E0EK45, A0A0E0EMH4, A0A0E0F346 -> Mixed, incl. MAC/Perforin domain, and Glycosyltransferase HPAT/SRGT1-like
A0A0E0CBS3, A0A0E0CNL6, A0A0E0E7U7, A0A0E0EGB2, A0A0E0EMH4 -> Mixed, incl. Glycosyltransferase HPAT/SRGT1-like, and MAC/Perforin domain
A0A0E0BXK1, A0A0E0CBL8, A0A0E0DBQ0, A0A0E0EAF4, A0A0E0EK45, A0A0E0F346 -> Mixed, incl. Root cap, and Nuclear Receptor transcription pathway
A0A0E0BXR2, A0A0E0BZ14, A0A0E0C2C5, A0A0E0C2T3, A0A0E0C3E3, A0A0E0C5A1, A0A0E0C6M3, A0A0E0C7X8, A0A0E0C999, A0A0E0CAM3, A0A0E0CAY7, A0A0E0CLF9, A0A0E0CR34, A0A0E0CRD7, A0A0E0CT80, A0A0E0CUY2, A0A0E0CV54, A0A0E0CWF1, A0A0E0CX15, A0A0E0CZB5, A0A0E0D0F6, A0A0E0D6I9, A0A0E0D6Y7, A0A0E0DAS9, A0A0E0DI12, A0A0E0DIN9, A0A0E0DQZ9, A0A0E0DR87, A0A0E0DRZ9, A0A0E0DSL6, A0A0E0DUI6, A0A0E0DUR8, A0A0E0DW33, A0A0E0DYR8, A0A0E0DYS0, A0A0E0DYS1, A0A0E0E008, A0A0E0E096, A0A0E0E0F7, A0A0E0E0F9, A0A0E0E0G0, A0A0E0E2A8, A0A0E0E2J6, A0A0E0E4R6, A0A0E0E5I7, A0A0E0EDE0, A0A0E0EH40, A0A0E0EJC9, A0A0E0EYN4, A0A0E0F0I0, A0A0E0F2F6, A0A0E0F495, A0A0E0F7B7, A0A0E0FDX6 -> Mostly uncharacterized, incl. Auxin efflux carrier, plant type, and Xyloglucan biosynthetic process
A0A0E0BXR2, A0A0E0BZ14, A0A0E0C2C5, A0A0E0C2T3, A0A0E0C3E3, A0A0E0C5A1, A0A0E0C6M3, A0A0E0C7X8, A0A0E0C999, A0A0E0CAM3, A0A0E0CAY7, A0A0E0CLF9, A0A0E0CR34, A0A0E0CRD7, A0A0E0CT80, A0A0E0CUY2, A0A0E0CWF1, A0A0E0CX15, A0A0E0CZB5, A0A0E0D6I9, A0A0E0D6Y7, A0A0E0DAS9, A0A0E0DI12, A0A0E0DIN9, A0A0E0DQZ9, A0A0E0DR87, A0A0E0DRZ9, A0A0E0DSL6, A0A0E0DUI6, A0A0E0DUR8, A0A0E0DYR8, A0A0E0DYS0, A0A0E0DYS1, A0A0E0E008, A0A0E0E0F9, A0A0E0E0G0, A0A0E0E2A8, A0A0E0E2J6, A0A0E0E4R6, A0A0E0E5I7, A0A0E0EDE0, A0A0E0EH40, A0A0E0EJC9, A0A0E0EYN4, A0A0E0F0I0, A0A0E0F2F6, A0A0E0F495, A0A0E0F7B7, A0A0E0FDX6 -> Mixed, incl. Auxin efflux carrier, plant type, and Xyloglucan biosynthetic process
A0A0E0BXR2, A0A0E0C2T3, A0A0E0C3E3, A0A0E0C5A1, A0A0E0C6M3, A0A0E0C7X8, A0A0E0CAM3, A0A0E0CAY7, A0A0E0CLF9, A0A0E0CRD7, A0A0E0CT80, A0A0E0CX15, A0A0E0CZB5, A0A0E0D6Y7, A0A0E0DAS9, A0A0E0DI12, A0A0E0DIN9, A0A0E0DQZ9, A0A0E0DSL6, A0A0E0DUR8, A0A0E0E008, A0A0E0E0F9, A0A0E0E2A8, A0A0E0E4R6, A0A0E0E5I7, A0A0E0EDE0, A0A0E0EH40, A0A0E0EJC9, A0A0E0EYN4, A0A0E0F0I0, A0A0E0F2F6, A0A0E0F495, A0A0E0FDX6 -> Mixed, incl. Auxin efflux carrier, plant type, and COBRA, plant
A0A0E0BXR2, A0A0E0C2T3, A0A0E0C3E3, A0A0E0C5A1, A0A0E0C6M3, A0A0E0C7X8, A0A0E0CAY7, A0A0E0CRD7, A0A0E0CX15, A0A0E0CZB5, A0A0E0D6Y7, A0A0E0DAS9, A0A0E0DI12, A0A0E0DIN9, A0A0E0DQZ9, A0A0E0DSL6, A0A0E0DUR8, A0A0E0E008, A0A0E0E2A8, A0A0E0E4R6, A0A0E0E5I7, A0A0E0EDE0, A0A0E0EH40, A0A0E0EJC9, A0A0E0F0I0, A0A0E0F2F6, A0A0E0F495, A0A0E0FDX6 -> Mixed, incl. Auxin efflux carrier, plant type, and COBRA, plant
A0A0E0BXR2, A0A0E0C5A1, A0A0E0C6M3, A0A0E0CAY7, A0A0E0CRD7, A0A0E0CX15, A0A0E0CZB5, A0A0E0D6Y7, A0A0E0DI12, A0A0E0DIN9, A0A0E0DQZ9, A0A0E0DSL6, A0A0E0DUR8, A0A0E0E008, A0A0E0E2A8, A0A0E0E4R6, A0A0E0E5I7, A0A0E0EDE0, A0A0E0EJC9, A0A0E0F0I0, A0A0E0F2F6, A0A0E0F495 -> Mixed, incl. Auxin efflux carrier, plant type, and COBRA, plant
